Organism: Methylacidiphilum infernorum V4. Proteins placed by automatic annotation (unreviewed entries).

Sub-pathway: (S)-tetrahydrodipicolinate from L-aspartate
Step 4 of 4: 4-hydroxy-tetrahydrodipicolinate reductase (EC 1.17.1.8). Genes: qscR (A9QPC7)
  (S)-2,3,4,5-tetrahydrodipicolinate + NADP(+) + H2O = (2S,4S)-4-hydroxy-2,3,4,5-tetrahydrodipicolinate + NADPH + H(+) [RHEA:35331]
  (S)-2,3,4,5-tetrahydrodipicolinate + NAD(+) + H2O = (2S,4S)-4-hydroxy-2,3,4,5-tetrahydrodipicolinate + NADH + H(+) [RHEA:35323]

Pathway: L-lysine biosynthesis via DAP pathway (amino-acid biosynthesis) in Methylacidiphilum infernorum V4.
